Organism: Homo sapiens

Predicted complexes listed under this subunit:
- MIER2, [this subunit] [hu.MAP]
- CYBRD1, [this subunit] [hu.MAP2]
- MIER2, CDYL2, [this subunit] [hu.MAP2]
- CYBRD1, MIER2, CDYL2, [this subunit] [hu.MAP2]

Subunit: CDYL